One subsystem of EMBL GEMs Mycobacterium saskatchewanense DSM 44616, a genome-scale metabolic model of Mycobacterium saskatchewanense DSM 44616: 3 reactions and 5 genes.
The model file names no subsystems; reactions are grouped by the subsystem or pathway that their identifiers have in BiGG, VMH, KEGG or MetaCyc, so a group may be only a fragment of its pathway.

1. Glycolate oxidase, EC 1.1.3.15
   Glycolate + O2 -> Glyoxylate + Hydrogen peroxide  (cytosol)
   Genes: G6N56_RS10060 or G6N56_RS18390

2. Glyoxylate oxidase
   Glyoxylate + H2O + NAD+ -> 2 H+ + NADH + Oxalate  (cytosol)
   Genes: G6N56_RS17575 or exaC

3. Glyoxylate dehydrogenase, EC 1.2.3.5
   Glyoxylate + H2O + O2 -> H+ + Hydrogen peroxide + Oxalate  (cytosol)
   Genes: fni

Subsystem: Glyoxylate and dicarboxylate metabolism